Toluene degradation - Pectobacterium versatile
KEGG pathway pvz00623
Organism: Pectobacterium versatile (Prokaryotes > Bacteria > Enterobacteria > Pectobacterium)
Derived from the reference map by orthology, which does not show that the pathway is active here.
Class: Metabolism > Xenobiotics biodegradation and metabolism

## Reactions
3-Chloro-2-methyldienelactone => 3-Chloro-2-methylmaleylacetate. 3-Chloro-2-methyldienelactone + H2O <=> 3-Chloro-2-methylmaleylacetate (R09220, EC 3.1.1.45). Catalysed by carboxymethylenebutenolidase: OA04_01990.
2-Chloro-5-methyl-cis-dienelactone => 2-Chloro-5-methylmaleylacetate. 2-Chloro-5-methyl-cis-dienelactone + H2O <=> 2-Chloro-5-methylmaleylacetate (R09222, EC 3.1.1.45). Catalysed by carboxymethylenebutenolidase: OA04_01990.
